Organism: Triticum dicoccoides
Source: MapMan bin assignment (PLAZA 5.0)

Genes assigned to this bin (3):
- TRIDC6BG055370
- TRIDC6AG047380
- TRIDC7BG012090

MapMan bin: RNA processing > pre-mRNA splicing > spliceosome-associated non-snRNP MOS4-associated complex (MAC) > associated components > component SKIP/MAC6
Identifier: 16.2.5.2.2
Parent bin: RNA processing > pre-mRNA splicing > spliceosome-associated non-snRNP MOS4-associated complex (MAC) > associated components
